DNA IR-damage and cellular response via ATR (part 3 of 4)
Gallus gallus pathway, WikiPathways WP4016
This pathway was inferred from Homo sapiens pathway WP4016.gpml (WP4016_r141198) with a 87.0% conversion rate.
Classified as: altered double-strand DNA repair pathway; G2/M checkpoint pathway; G1/S DNA damage checkpoint pathway; ATM and Rad3-related (ATR) signaling pathway; Seckel syndrome; altered single-strand DNA repair pathway; skin cancer; cancer

- Szambowska A et al. (2014) DNA binding properties of human Cdc45 suggest a function as molecular wedge for DNA unwinding. Nucleic Acids Res. PMID 24293646
- Jeffers LJ et al. (2008) Distinct BRCT domains in Mcph1/Brit1 mediate ionizing radiation-induced focus formation and centrosomal localization. Oncogene. PMID 17599047
- Feng L et al. (2009) MERIT40 facilitates BRCA1 localization and DNA damage repair. Genes Dev. PMID 19261748
- Chen K et al. (2007) Polymorphic TP53BP1 and TP53 gene interactions associated with risk of squamous cell carcinoma of the head and neck. Clin Cancer Res. PMID 17634560
- Yang XH et al. (2006) Checkpoint and coordinated cellular responses to DNA damage. Results Probl Cell Differ. PMID 16903208
- Carracedo A et al. (2012) A metabolic prosurvival role for PML in breast cancer. J Clin Invest. PMID 22886304
- Dantzer F et al. (1998) Functional association of poly(ADP-ribose) polymerase with DNA polymerase alpha-primase complex: a link between DNA strand break detection and DNA replication. Nucleic Acids Res. PMID 9518481
- Regad T et al. (2001) PML mediates the interferon-induced antiviral state against a complex retrovirus via its association with the viral transactivator. EMBO J. PMID 11432836
- Itakura E et al. (2004) Amino-terminal domain of ATRIP contributes to intranuclear relocation of the ATR-ATRIP complex following DNA damage. FEBS Lett. PMID 15527801
- Huang J et al. (1999) The disappearance of cyclin B at the end of mitosis is regulated spatially in Drosophila cells. EMBO J. PMID 10205172
- Jang YJ et al. (2002) Phosphorylation of threonine 210 and the role of serine 137 in the regulation of mammalian polo-like kinase. J Biol Chem. PMID 12207013
- Xu M et al. (2009) Structure and functional implications of the human rad9-hus1-rad1 cell cycle checkpoint complex. J Biol Chem. PMID 19535328
- Akhter S et al. (2004) Deficiency in SNM1 abolishes an early mitotic checkpoint induced by spindle stress. Mol Cell Biol. PMID 15542852
- Jochmann R et al. (2009) O-linked N-acetylglucosaminylation of Sp1 inhibits the human immunodeficiency virus type 1 promoter. J Virol. PMID 19193796
- Yazdi PT et al. (2002) SMC1 is a downstream effector in the ATM/NBS1 branch of the human S-phase checkpoint. Genes Dev. PMID 11877377
- Graser S et al. (2007) Cep164, a novel centriole appendage protein required for primary cilium formation. J Cell Biol. PMID 17954613
- Liu J et al. (2011) Promyelocytic leukemia protein interacts with werner syndrome helicase and regulates double-strand break repair in γ-irradiation-induced DNA damage responses. Biochemistry (Mosc). PMID 21639834
- Ward JF (1991) DNA damage and repair. Basic Life Sci. PMID 1811480
- Bao S et al. (2001) ATR/ATM-mediated phosphorylation of human Rad17 is required for genotoxic stress responses. Nature. PMID 11418864
- Chini CC et al. (2003) Human claspin is required for replication checkpoint control. J Biol Chem. PMID 12766152
- Freire R et al. (1998) Human and mouse homologs of Schizosaccharomyces pombe rad1(+) and Saccharomyces cerevisiae RAD17: linkage to checkpoint control and mammalian meiosis. Genes Dev. PMID 9716408
- Erdile LF et al. (1991) Characterization of a cDNA encoding the 70-kDa single-stranded DNA-binding subunit of human replication protein A and the role of the protein in DNA replication. J Biol Chem. PMID 2050703
- Whitehouse A et al. (1996) A carboxy terminal domain of the hMSH-2 gene product is sufficient for binding specific mismatched oligonucleotides. Biochem Biophys Res Commun. PMID 8769132
- Compton SA et al. (2008) The Werner syndrome protein binds replication fork and holliday junction DNAs as an oligomer. J Biol Chem. PMID 18596042
- Chung U et al. (1996) The interaction between Ku antigen and REF1 protein mediates negative gene regulation by extracellular calcium. J Biol Chem. PMID 8621488
- Shao G et al. (2009) The Rap80-BRCC36 de-ubiquitinating enzyme complex antagonizes RNF8-Ubc13-dependent ubiquitination events at DNA double strand breaks. Proc Natl Acad Sci U S A. PMID 19202061
- Warmerdam DO et al. (2010) Dealing with DNA damage: relationships between checkpoint and repair pathways. Mutat Res. PMID 20006736
- Ma Y et al. (2004) A biochemically defined system for mammalian nonhomologous DNA end joining. Mol Cell. PMID 15574326
- Pabla N et al. (2011) hMSH2 recruits ATR to DNA damage sites for activation during DNA damage-induced apoptosis. J Biol Chem. PMID 21285353
- Shen B et al. (1996) Essential amino acids for substrate binding and catalysis of human flap endonuclease 1. J Biol Chem. PMID 8621570
- Phan RT et al. (2007) Genotoxic stress regulates expression of the proto-oncogene Bcl6 in germinal center B cells. Nat Immunol. PMID 17828269
- Jackson AP et al. (2002) Identification of microcephalin, a protein implicated in determining the size of the human brain. Am J Hum Genet. PMID 12046007
- Kamitani T et al. (1998) Identification of three major sentrinization sites in PML. J Biol Chem. PMID 9756909
- Zhang S et al. (2008) PCNA is ubiquitinated by RNF8. Cell Cycle. PMID 18948756
- Lin SY et al. (2004) Human Claspin works with BRCA1 to both positively and negatively regulate cell proliferation. Proc Natl Acad Sci U S A. PMID 15096610
- Neganova I et al. (2011) An important role for CDK2 in G1 to S checkpoint activation and DNA damage response in human embryonic stem cells. Stem Cells. PMID 21319273
- Meijer L et al. (1997) Biochemical and cellular effects of roscovitine, a potent and selective inhibitor of the cyclin-dependent kinases cdc2, cdk2 and cdk5. Eur J Biochem. PMID 9030781
- O'Neill T et al. (2002) Determination of substrate motifs for human Chk1 and hCds1/Chk2 by the oriented peptide library approach. J Biol Chem. PMID 11821419
- Tsai HJ et al. (2006) Involvement of topoisomerase III in telomere-telomere recombination. J Biol Chem. PMID 16546998
- Puranam KL et al. (1994) Cloning and characterization of RECQL, a potential human homologue of the Escherichia coli DNA helicase RecQ. J Biol Chem. PMID 7961977
- Zeng W et al. (2009) Key role of Ubc5 and lysine-63 polyubiquitination in viral activation of IRF3. Mol Cell. PMID 19854139
- Venere M et al. (2007) Phosphorylation of ATR-interacting protein on Ser239 mediates an interaction with breast-ovarian cancer susceptibility 1 and checkpoint function. Cancer Res. PMID 17616665
- Langland G et al. (2002) The BLM helicase is necessary for normal DNA double-strand break repair. Cancer Res. PMID 12019152
- Kwak Y et al. (2013) Cyclin-dependent kinase 5 (Cdk5) regulates the function of CLOCK protein by direct phosphorylation. J Biol Chem. PMID 24235147
- Xiao Z et al. (2003) Chk1 mediates S and G2 arrests through Cdc25A degradation in response to DNA-damaging agents. J Biol Chem. PMID 12676925
- Zhang AH et al. (2002) Molecular cloning of a splicing variant of human RECQL helicase. Biochem Biophys Res Commun. PMID 12419324
- Kang TH et al. (2010) Circadian control of XPA and excision repair of cisplatin-DNA damage by cryptochrome and HERC2 ubiquitin ligase. Proc Natl Acad Sci U S A. PMID 20304803
- Ahel I et al. (2008) Poly(ADP-ribose)-binding zinc finger motifs in DNA repair/checkpoint proteins. Nature. PMID 18172500
- Yang X et al. (2009) Plk1-mediated phosphorylation of Topors regulates p53 stability. J Biol Chem. PMID 19473992
- Paull TT et al. (1998) The 3' to 5' exonuclease activity of Mre 11 facilitates repair of DNA double-strand breaks. Mol Cell. PMID 9651580
- Opresko PL et al. (2009) The Werner syndrome helicase/exonuclease processes mobile D-loops through branch migration and degradation. PLoS One. PMID 19283071
- Matsuoka S et al. (1998) Linkage of ATM to cell cycle regulation by the Chk2 protein kinase. Science. PMID 9836640
- Wu X et al. (1994) p53 and E2F-1 cooperate to mediate apoptosis. Proc Natl Acad Sci USA. PMID 8170954
- Todorov IT et al. (1994) A human nuclear protein with sequence homology to a family of early S phase proteins is required for entry into S phase and for cell division. J Cell Sci. PMID 8175912
- Hanai R et al. (1996) Human TOP3: a single-copy gene encoding DNA topoisomerase III. Proc Natl Acad Sci U S A. PMID 8622991
- Pollok S et al. (2007) Cdc45 degradation during differentiation and apoptosis. Biochem Biophys Res Commun. PMID 17767920
- Kleiman FE et al. (1999) Functional interaction of BRCA1-associated BARD1 with polyadenylation factor CstF-50. Science. PMID 10477523
- Gerhardt J et al. (2015) Human DNA helicase B interacts with the replication initiation protein Cdc45 and facilitates Cdc45 binding onto chromatin. Exp Cell Res. PMID 25933514
- Dickey JS et al. (2009) H2AX: functional roles and potential applications. Chromosoma. PMID 19707781
- Soubeyrand S et al. (2003) Threonines 2638/2647 in DNA-PK are essential for cellular resistance to ionizing radiation. Cancer Res. PMID 12649176
- de la Torre J et al. (2008) Expression of DNA damage checkpoint protein Hus1 in epithelial ovarian tumors correlates with prognostic markers. Int J Gynecol Pathol. PMID 18156970
- Sørensen CS et al. (2004) ATR, Claspin and the Rad9-Rad1-Hus1 complex regulate Chk1 and Cdc25A in the absence of DNA damage. Cell Cycle. PMID 15190204
- Feki A et al. (2005) BARD1 induces apoptosis by catalysing phosphorylation of p53 by DNA-damage response kinase. Oncogene. PMID 15782130
- Iwabuchi K et al. (2003) Potential role for 53BP1 in DNA end-joining repair through direct interaction with DNA. J Biol Chem. PMID 12824158
- Jackson P et al. (1994) Transcriptional regulation of the PCNA promoter by p53. Biochem Biophys Res Commun. PMID 7915517
- Casenghi M et al. (2003) Polo-like kinase 1 regulates Nlp, a centrosome protein involved in microtubule nucleation. Dev Cell. PMID 12852856
- Deming PB et al. (2002) ATR enforces the topoisomerase II-dependent G2 checkpoint through inhibition of Plk1 kinase. J Biol Chem. PMID 12147700
- Dzantiev L et al. (2004) A defined human system that supports bidirectional mismatch-provoked excision. Mol Cell. PMID 15225546
- Oshimori N et al. (2006) The Plk1 target Kizuna stabilizes mitotic centrosomes to ensure spindle bipolarity. Nat Cell Biol. PMID 16980960
- Bessho T et al. (2000) Human DNA damage checkpoint protein hRAD9 is a 3' to 5' exonuclease. J Biol Chem. PMID 10713044
- Poyurovsky MV et al. (2010) The C terminus of p53 binds the N-terminal domain of MDM2. Nat Struct Mol Biol. PMID 20639885
- Cortez D et al. (2001) ATR and ATRIP: partners in checkpoint signaling. Science. PMID 11721054
- Alpi AF et al. (2008) Mechanistic insight into site-restricted monoubiquitination of FANCD2 by Ube2t, FANCL, and FANCI. Mol Cell. PMID 19111657
- Brown KD et al. (1997) The ataxia-telangiectasia gene product, a constitutively expressed nuclear protein that is not up-regulated following genome damage. Proc Natl Acad Sci USA. PMID 9050866
- Zhang X et al. (2004) Artemis is a phosphorylation target of ATM and ATR and is involved in the G2/M DNA damage checkpoint response. Mol Cell Biol. PMID 15456891
- Vorechovský I et al. (1996) The ATM gene and susceptibility to breast cancer: analysis of 38 breast tumors reveals no evidence for mutation. Cancer Res. PMID 8665503
- Smits VA et al. (2010) Mechanisms of ATR-mediated checkpoint signalling. Front Biosci (Landmark Ed). PMID 20515729
- Doherty KM et al. (2005) RECQ1 helicase interacts with human mismatch repair factors that regulate genetic recombination. J Biol Chem. PMID 15886194
- Kumagai A et al. (2000) Claspin, a novel protein required for the activation of Chk1 during a DNA replication checkpoint response in Xenopus egg extracts. Mol Cell. PMID 11090622
- Willis DM et al. (2002) Regulation of osteocalcin gene expression by a novel Ku antigen transcription factor complex. J Biol Chem. PMID 12145306
- Takahisa M et al. (1992) Structure of the Drosophila melanogaster gene encoding cyclin A. Gene. PMID 1332913
- Mihaylov IS et al. (2002) Control of DNA replication and chromosome ploidy by geminin and cyclin A. Mol Cell Biol. PMID 11865064
- Lee MS et al. (2005) Structure of the BRCT repeat domain of MDC1 and its specificity for the free COOH-terminal end of the gamma-H2AX histone tail. J Biol Chem. PMID 16049003
- Wang Y et al. (2002) Dual localization of human DNA topoisomerase IIIalpha to mitochondria and nucleus. Proc Natl Acad Sci U S A. PMID 12209014
- Goodhead DT (1989) The initial physical damage produced by ionizing radiations. Int J Radiat Biol. PMID 2573657
- Lehner CF et al. (1991) Exploring the role of Drosophila cyclin A in the regulation of S phase. Cold Spring Harb Symp Quant Biol. PMID 1840259
- Tan Y et al. (2007) Chk2 mediates stabilization of the FoxM1 transcription factor to stimulate expression of DNA repair genes. Mol Cell Biol. PMID 17101782
- Chen Y et al. (2004) Chk1 in the DNA damage response: conserved roles from yeasts to mammals. DNA Repair (Amst). PMID 15279789
- Brzovic PS et al. (2001) Structure of a BRCA1-BARD1 heterodimeric RING-RING complex. Nat Struct Biol. PMID 11573085
- Mullen TE et al. (2008) Degradation of histone mRNA requires oligouridylation followed by decapping and simultaneous degradation of the mRNA both 5' to 3' and 3' to 5'. Genes Dev. PMID 18172165
- Zhong X et al. (2006) Microcephalin encodes a centrosomal protein. Cell Cycle. PMID 16479174
- Park BJ et al. (2005) The haploinsufficient tumor suppressor p18 upregulates p53 via interactions with ATM/ATR. Cell. PMID 15680327
- Smogorzewska A et al. (2007) Identification of the FANCI protein, a monoubiquitinated FANCD2 paralog required for DNA repair. Cell. PMID 17412408
- Takaya J et al. (2013) Protein interaction and cellular localization of human CDC45. J Biochem. PMID 23364835
- Ding C et al. (2011) Quantitative analysis of cohesin complex stoichiometry and SMC3 modification-dependent protein interactions. J Proteome Res. PMID 21699228
- Yajima H et al. (2006) ATR-dependent phosphorylation of DNA-dependent protein kinase catalytic subunit in response to UV-induced replication stress. Mol Cell Biol. PMID 16908529
- Roots R et al. (1989) The influence of radiation quality on the formation of DNA breaks. Adv Space Res. PMID 11537315
- Sarkaria JN et al. (1998) Inhibition of phosphoinositide 3-kinase related kinases by the radiosensitizing agent wortmannin. Cancer Res. PMID 9766667
- Liu VF et al. (1995) Cell cycle checkpoints and repair of ionizing radiation damage. Stem Cells. PMID 7488937
- de Jager M et al. (2001) Human Rad50/Mre11 is a flexible complex that can tether DNA ends. Mol Cell. PMID 11741547
- Sleeth KM et al. (2007) RPA mediates recombination repair during replication stress and is displaced from DNA by checkpoint signalling in human cells. J Mol Biol. PMID 17765923
- Wright JA et al. (1998) Protein kinase mutants of human ATR increase sensitivity to UV and ionizing radiation and abrogate cell cycle checkpoint control. Proc Natl Acad Sci U S A. PMID 9636169
- Muris DF et al. (1994) Cloning of human and mouse genes homologous to RAD52, a yeast gene involved in DNA repair and recombination. Mutat Res. PMID 7526206
- Bennett RA et al. (1997) Interaction of human apurinic endonuclease and DNA polymerase beta in the base excision repair pathway. Proc Natl Acad Sci U S A. PMID 9207062
- Morris JR et al. (2004) BRCA1 : BARD1 induces the formation of conjugated ubiquitin structures, dependent on K6 of ubiquitin, in cells during DNA replication and repair. Hum Mol Genet. PMID 14976165
- Sone T et al. (2004) Sem1p is a novel subunit of the 26 S proteasome from Saccharomyces cerevisiae. J Biol Chem. PMID 15117943
- Huen MS et al. (2007) RNF8 transduces the DNA-damage signal via histone ubiquitylation and checkpoint protein assembly. Cell. PMID 18001825
- Ranuncolo SM et al. (2007) Bcl-6 mediates the germinal center B cell phenotype and lymphomagenesis through transcriptional repression of the DNA-damage sensor ATR. Nat Immunol. PMID 17558410
- Litman R et al. (2005) BACH1 is critical for homologous recombination and appears to be the Fanconi anemia gene product FANCJ. Cancer Cell. PMID 16153896
- Sedukhina A et al. (2012) [BRCA1 and DNA damage response]. Seikagaku. PMID 22991823
- Lovly CM et al. (2008) Regulation of Chk2 ubiquitination and signaling through autophosphorylation of serine 379. Mol Cell Biol. PMID 18644861
- Zheng L et al. (2005) Novel function of the flap endonuclease 1 complex in processing stalled DNA replication forks. EMBO Rep. PMID 15592449
- Singh N et al. (2012) Dual recognition of phosphoserine and phosphotyrosine in histone variant H2A.X by DNA damage response protein MCPH1. PNAS. PMID 22908299
- Bahassi EM et al. (2008) The checkpoint kinases Chk1 and Chk2 regulate the functional associations between hBRCA2 and Rad51 in response to DNA damage. Oncogene. PMID 18317453
- Trimborn M et al. (2004) Mutations in microcephalin cause aberrant regulation of chromosome condensation. Am J Hum Genet. PMID 15199523
- Aboussekhra A et al. (1995) Mammalian DNA nucleotide excision repair reconstituted with purified protein components. Cell. PMID 7697716
- Collins NB et al. (2009) ATR-dependent phosphorylation of FANCA on serine 1449 after DNA damage is important for FA pathway function. Blood. PMID 19109555
- Vilenchik MM et al. (2003) Endogenous DNA double-strand breaks: production, fidelity of repair, and induction of cancer. Proc Natl Acad Sci U S A. PMID 14566050
- Erdile LF et al. (1990) The primary structure of the 32-kDa subunit of human replication protein A. J Biol Chem. PMID 2406247
- Gonen H et al. (1999) Identification of the ubiquitin carrier proteins, E2s, involved in signal-induced conjugation and subsequent degradation of IkappaBalpha. J Biol Chem. PMID 10329681
- Doré AS et al. (2009) Crystal structure of the rad9-rad1-hus1 DNA damage checkpoint complex--implications for clamp loading and regulation. Mol Cell. PMID 19446481
- Sidi S et al. (2008) Chk1 suppresses a caspase-2 apoptotic response to DNA damage that bypasses p53, Bcl-2, and caspase-3. Cell. PMID 18510930
- You Z et al. (2009) CtIP links DNA double-strand break sensing to resection. Mol Cell. PMID 20064462
- Sar F et al. (2004) Human claspin is a ring-shaped DNA-binding protein with high affinity to branched DNA structures. J Biol Chem. PMID 15226314
- Courey AJ et al. (1988) Analysis of Sp1 in vivo reveals multiple transcriptional domains, including a novel glutamine-rich activation motif. Cell. PMID 3142690
- Lee JH et al. (2004) Direct activation of the ATM protein kinase by the Mre11/Rad50/Nbs1 complex. Science. PMID 15064416
- Jeggo PA et al. (2011) The role of homologous recombination in radiation-induced double-strand break repair. Radiother Oncol. PMID 21737170
- Kito K et al. (1999) Identification of novel isoforms of human RAD52. Biochim Biophys Acta. PMID 10673031
- Wu Q et al. (2016) Structure of BRCA1-BRCT/Abraxas Complex Reveals Phosphorylation-Dependent BRCT Dimerization at DNA Damage Sites. Mol Cell. PMID 26778126
- Kaneko H et al. (1997) BLM (the causative gene of Bloom syndrome) protein translocation into the nucleus by a nuclear localization signal. Biochem Biophys Res Commun. PMID 9388480
- Kang T et al. (2012) AIMP3/p18 controls translational initiation by mediating the delivery of charged initiator tRNA to initiation complex. J Mol Biol. PMID 22867704
- Woods WG et al. (1982) Normal repair of gamma radiation-induced single-strand and double-strand DNA breaks in retinoblastoma fibroblasts. Biochim Biophys Acta. PMID 7115720
- Yuan J et al. (2009) N terminus of CtIP is critical for homologous recombination-mediated double-strand break repair. J Biol Chem. PMID 19759395
- Carney JP et al. (1998) The hMre11/hRad50 protein complex and Nijmegen breakage syndrome: linkage of double-strand break repair to the cellular DNA damage response. Cell. PMID 9590181
- Sims AE et al. (2007) FANCI is a second monoubiquitinated member of the Fanconi anemia pathway. Nat Struct Mol Biol. PMID 17460694
- Anne SL et al. (2007) Phosphorylation of huntingtin by cyclin-dependent kinase 5 is induced by DNA damage and regulates wild-type and mutant huntingtin toxicity in neurons. J Neurosci. PMID 17611284
- Müller B et al. (2007) DNA-activated protein kinase functions in a newly observed S phase checkpoint that links histone mRNA abundance with DNA replication. J Cell Biol. PMID 18158334
- Gibbs-Seymour I et al. (2016) HPF1/C4orf27 Is a PARP-1-Interacting Protein that Regulates PARP-1 ADP-Ribosylation Activity. Mol Cell. PMID 27067600
- Liu S et al. (2011) RING finger and WD repeat domain 3 (RFWD3) associates with replication protein A (RPA) and facilitates RPA-mediated DNA damage response. J Biol Chem. PMID 21558276
- Qiu J et al. (2002) Arginine residues 47 and 70 of human flap endonuclease-1 are involved in DNA substrate interactions and cleavage site determination. J Biol Chem. PMID 11986308
- Yang J et al. (2010) Human topoisomerase IIIalpha is a single-stranded DNA decatenase that is stimulated by BLM and RMI1. J Biol Chem. PMID 20445207
- Buheitel J et al. (2013) Prophase pathway-dependent removal of cohesin from human chromosomes requires opening of the Smc3-Scc1 gate. EMBO J. PMID 23361318
- Zietlow L et al. (2009) Evidence for the involvement of human DNA polymerase N in the repair of DNA interstrand cross-links. Biochemistry. PMID 19908865
- Wang B et al. (2002) 53BP1, a mediator of the DNA damage checkpoint. Science. PMID 12364621
- Guo A et al. (2000) The function of PML in p53-dependent apoptosis. Nat Cell Biol. PMID 11025664
- Ma Z et al. (2013) Knocking down SMC1A inhibits growth and leads to G2/M arrest in human glioma cells. Int J Clin Exp Pathol. PMID 23638217
- Ikegami T et al. (1998) Solution structure of the DNA- and RPA-binding domain of the human repair factor XPA. Nat Struct Biol. PMID 9699634
- Rosen EM (2013) BRCA1 in the DNA damage response and at telomeres. Front Genet. PMID 23802008
- Huang TT et al. (2006) Regulation of DNA repair by ubiquitylation. Nat Rev Mol Cell Biol. PMID 16633336
- Jowsey P et al. (2007) Characterisation of the sites of DNA damage-induced 53BP1 phosphorylation catalysed by ATM and ATR. DNA Repair(Amst). PMID 17553757
- Yamane K et al. (2003) Both DNA topoisomerase II-binding protein 1 and BRCA1 regulate the G2-M cell cycle checkpoint. Cancer Res. PMID 12810625
- Dart DA et al. (2004) Recruitment of the cell cycle checkpoint kinase ATR to chromatin during S-phase. J Biol Chem. PMID 14871897
- Pollok S et al. (2007) Human Cdc45 is a proliferation-associated antigen. FEBS J. PMID 17608804
- St Onge RP et al. (1999) The human G2 checkpoint control protein hRAD9 is a nuclear phosphoprotein that forms complexes with hRAD1 and hHUS1. Mol Biol Cell. PMID 10359610
- Unsal-Kaçmaz K et al. (2002) Preferential binding of ATR protein to UV-damaged DNA. Proc Natl Acad Sci U S A. PMID 12011431
- Barr SM et al. (2003) ATR kinase activity regulates the intranuclear translocation of ATR and RPA following ionizing radiation. Curr Biol. PMID 12814551
- Gilmore-Hebert M et al. (2010) Interactions of ErbB4 and Kap1 connect the growth factor and DNA damage response pathways. Mol Cancer Res. PMID 20858735
- Savitsky K et al. (1995) The complete sequence of the coding region of the ATM gene reveals similarity to cell cycle regulators in different species. Hum Mol Genet. PMID 8589678
- Kellermayer R (2006) The versatile RECQL4. Genet Med. PMID 16617241
- Kaufmann WK (1995) Cell cycle checkpoints and DNA repair preserve the stability of the human genome. Cancer Metastasis Rev. PMID 7606819
- Kim SS et al. (2013) Frameshift mutations of a chromatin-remodeling gene SMARCC2 in gastric and colorectal cancers with microsatellite instability. APMIS. PMID 23030715
- Stiffler LA et al. (1999) Cyclin A and B functions in the early Drosophila embryo. Development. PMID 10556074
- Drost M et al. (2010) A cell-free assay for the functional analysis of variants of the mismatch repair protein MLH1. Hum Mutat. PMID 20020535
- Sabatel H et al. (2011) Importance of PIKKs in NF-κB activation by genotoxic stress. Biochem Pharmacol. PMID 21872579
- Wang B et al. (2007) Ubc13/Rnf8 ubiquitin ligases control foci formation of the Rap80/Abraxas/Brca1/Brcc36 complex in response to DNA damage. Proc Natl Acad Sci U S A. PMID 18077395
- Longerich S et al. (2009) FANCI binds branched DNA and is monoubiquitinated by UBE2T-FANCL. J Biol Chem. PMID 19589784
- Roshak AK et al. (2000) The human polo-like kinase, PLK, regulates cdc2/cyclin B through phosphorylation and activation of the cdc25C phosphatase. Cell Signal. PMID 11202906
- Duncan PI et al. (1998) The Clk2 and Clk3 dual-specificity protein kinases regulate the intranuclear distribution of SR proteins and influence pre-mRNA splicing. Exp Cell Res. PMID 9637771
- Lin WC et al. (2001) Selective induction of E2F1 in response to DNA damage, mediated by ATM-dependent phosphorylation. Genes Dev. PMID 11459832
- Lin YL et al. (1998) The evolutionarily conserved zinc finger motif in the largest subunit of human replication protein A is required for DNA replication and mismatch repair but not for nucleotide excision repair. J Biol Chem. PMID 9430682
- Buisson R et al. (2014) Breast cancer proteins PALB2 and BRCA2 stimulate polymerase η in recombination-associated DNA synthesis at blocked replication forks. Cell Rep. PMID 24485656
- Bidou L et al. (2012) Sense from nonsense: therapies for premature stop codon diseases. Trends Mol Med. PMID 23083810
- Lu X et al. (2005) PPM1D dephosphorylates Chk1 and p53 and abrogates cell cycle checkpoints. Genes Dev. PMID 15870257
- Taniguchi T et al. (2002) S-phase-specific interaction of the Fanconi anemia protein, FANCD2, with BRCA1 and RAD51. Blood. PMID 12239151
- Vicart A et al. (2006) Increased chromatin association of Sp1 in interphase cells by PP2A-mediated dephosphorylations. J Mol Biol. PMID 17049555
- Avedisov SN et al. (2000) Roughex mediates G(1) arrest through a physical association with cyclin A. Mol Cell Biol. PMID 11027291
- Garcia-Higuera I et al. (1999) Fanconi anemia proteins FANCA, FANCC, and FANCG/XRCC9 interact in a functional nuclear complex. Mol Cell Biol. PMID 10373536
- Kannouche PL et al. (2004) Interaction of human DNA polymerase eta with monoubiquitinated PCNA: a possible mechanism for the polymerase switch in response to DNA damage. Mol Cell. PMID 15149598
- Li L et al. (1999) hRAD17, a structural homolog of the Schizosaccharomyces pombe RAD17 cell cycle checkpoint gene, stimulates p53 accumulation. Oncogene. PMID 10208430
- Blasina A et al. (1999) A human homologue of the checkpoint kinase Cds1 directly inhibits Cdc25 phosphatase. Curr Biol. PMID 9889122
- Kitao H et al. (2002) Regulation of ionizing radiation-induced Rad52 nuclear foci formation by c-Abl-mediated phosphorylation. J Biol Chem. PMID 12379650
- Wang SC et al. (2006) Tyrosine phosphorylation controls PCNA function through protein stability. Nat Cell Biol. PMID 17115032
- Lieberman HB et al. (1996) A human homolog of the Schizosaccharomyces pombe rad9+ checkpoint control gene. Proc Natl Acad Sci U S A. PMID 8943031
- Tibbetts RS et al. (1999) A role for ATR in the DNA damage-induced phosphorylation of p53. Genes Dev. PMID 9925639
- Yuan Z et al. (2008) Activation of FOXO1 by Cdk1 in cycling cells and postmitotic neurons. Science. PMID 18356527
- Arana ME et al. (2007) A unique error signature for human DNA polymerase nu. DNA Repair (Amst). PMID 17118716
- Kaidi A et al. (2010) Human SIRT6 promotes DNA end resection through CtIP deacetylation. Science. PMID 20829486
- Moldovan GL et al. (2010) DNA polymerase POLN participates in cross-link repair and homologous recombination. Mol Cell Biol. PMID 19995904
- Rappold I et al. (2001) Tumor suppressor p53 binding protein 1 (53BP1) is involved in DNA damage-signaling pathways. J Cell Biol. PMID 11331310
- Iaccarino I et al. (1998) hMSH2 and hMSH6 play distinct roles in mismatch binding and contribute differently to the ATPase activity of hMutSalpha. EMBO J. PMID 9564049
- Kumagai A et al. (2006) TopBP1 activates the ATR-ATRIP complex. Cell. PMID 16530042
- Mendez LM et al. (2008) CtBP is an essential corepressor for BCL6 autoregulation. Mol Cell Biol. PMID 18212045
- Oh W et al. (2009) PML-IV functions as a negative regulator of telomerase by interacting with TERT. J Cell Sci. PMID 19567472
- Roos-Mattjus P et al. (2003) Phosphorylation of human Rad9 is required for genotoxin-activated checkpoint signaling. J Biol Chem. PMID 12709442
- Sobhian B et al. (2007) RAP80 targets BRCA1 to specific ubiquitin structures at DNA damage sites. Science. PMID 17525341
- Blattner C et al. (Mol Cell Biol) Hypophosphorylation of Mdm2 augments p53 stability. 2002. PMID 12167711
- Zhou Y et al. (2013) DNA-dependent protein kinase regulates DNA end resection in concert with Mre11-Rad50-Nbs1 (MRN) and ataxia telangiectasia-mutated (ATM). J Biol Chem. PMID 24220101
- Huertas P et al. (2009) Human CtIP mediates cell cycle control of DNA end resection and double strand break repair. J Biol Chem. PMID 19202191
- Temmerman ST et al. (2006) Impaired dendritic-cell function in ectodermal dysplasia with immune deficiency is linked to defective NEMO ubiquitination. Blood. PMID 16794254
- Huang X et al. (2005) DNA damage-induced mitotic catastrophe is mediated by the Chk1-dependent mitotic exit DNA damage checkpoint. Proc Natl Acad Sci U S A. PMID 15650047
- Cliby WA et al. (1998) Overexpression of a kinase-inactive ATR protein causes sensitivity to DNA-damaging agents and defects in cell cycle checkpoints. EMBO J. PMID 9427750
- Fishel R et al. (1994) Purified human MSH2 protein binds to DNA containing mismatched nucleotides. Cancer Res. PMID 7923193
- Chiang SC et al. (2010) TDP1 serine 81 promotes interaction with DNA ligase IIIalpha and facilitates cell survival following DNA damage. Cell Cycle. PMID 20009512
- Akhter S et al. (2008) SNM1A acts downstream of ATM to promote the G1 cell cycle checkpoint. Biochem Biophys Res Commun. PMID 18848520
- Hsieh MY et al. (2014) DNA topoisomerase III alpha regulates p53-mediated tumor suppression. Clin Cancer Res. PMID 24526736
- Muzzolini L et al. (2007) Different quaternary structures of human RECQ1 are associated with its dual enzymatic activity. PLoS Biol. PMID 17227144
- Richie CT et al. (2002) hSnm1 colocalizes and physically associates with 53BP1 before and after DNA damage. Mol Cell Biol. PMID 12446782
- Cantor SB et al. (2001) BACH1, a novel helicase-like protein, interacts directly with BRCA1 and contributes to its DNA repair function. Cell. PMID 11301010
- Kim KJ et al. (2008) Determination of three-dimensional structure and residues of the novel tumor suppressor AIMP3/p18 required for the interaction with ATM. J Biol Chem. PMID 18343821
- Phan RT et al. (2004) The BCL6 proto-oncogene suppresses p53 expression in germinal-centre B cells. Nature. PMID 15577913
- Wu L et al. (2006) BLAP75/RMI1 promotes the BLM-dependent dissolution of homologous recombination intermediates. Proc Natl Acad Sci U S A. PMID 16537486
- Trenz K et al. (2008) Plx1 is required for chromosomal DNA replication under stressful conditions. EMBO J. PMID 18309293
- Kamath-Loeb AS et al. (2007) Werner syndrome protein interacts functionally with translesion DNA polymerases. Proc Natl Acad Sci U S A. PMID 17563354
- Fujimoto H et al. (2006) Regulation of the antioncogenic Chk2 kinase by the oncogenic Wip1 phosphatase. Cell Death Differ. PMID 16311512
- Maréchal A et al. (2014) PRP19 transforms into a sensor of RPA-ssDNA after DNA damage and drives ATR activation via a ubiquitin-mediated circuitry. Mol Cell. PMID 24332808
- Shiloh Y (2003) ATM and related protein kinases: safeguarding genome integrity. Nat Rev Cancer. PMID 12612651